Path2Models BMID000000142190: Ubiquinone and other terpenoid-quinone biosynthesis
Organism: Mycosphaerella graminicola (strain CBS 115943 / IPO323)
11 reactions and 10 genes.
The model assigns no subsystems; reactions are grouped by the KEGG pathway of their KEGG reaction, so a group may be only a fragment of its pathway. Arrows are two-way because the pipeline did not curate directions.

reaction | equation | compartment | EC | gene rule | PMID
4-Hydroxyphenylpyruvate:oxygen oxidoreductase (hydroxylating,decarboxylating) | CO(2) + homogentisate <=> 3-(4-hydroxyphenyl)pyruvate + dioxygen | intracellular | 1.13.11.27 | QA4 [MYCGRDRAFT_67847] or MYCGRDRAFT_72272 | -
L-tyrosine:2-oxoglutarate aminotransferase | 2-oxoglutarate + L-tyrosine zwitterion <=> 3-(4-hydroxyphenyl)pyruvate + L-glutamate | intracellular | 2.6.1.1, 2.6.1.5, 2.6.1.57, 2.6.1.9 | MYCGRDRAFT_100367 or MYCGRDRAFT_100271 or MYCGRDRAFT_53498 or MYCGRDRAFT_65750 | -
R08773 | H2O + 2-Polyprenyl-6-methoxy-1,4-benzoquinone <=> dioxygen + 2-Polyprenyl-6-methoxyphenol | intracellular | 1.14.13.- | MYCGRDRAFT_93579 | -
R04982 | H2O + 2-hexaprenyl-6-methoxy-1,4-benzoquinone <=> dioxygen + 2-hexaprenyl-6-methoxyphenol | intracellular | 1.14.13.- | MYCGRDRAFT_93579 | -
R08775 | H2O + NADP(+) + 2-Polyprenyl-3-methyl-5-hydroxy-6-methoxy-1,4-benzoquinone <=> H(+) + dioxygen + NADPH + 2-Polyprenyl-3-methyl-6-methoxy-1,4-benzoquinone | intracellular | 1.14.13.- | MYCGRDRAFT_102191 | -
R08774 | S-adenosyl-L-homocysteine + 2-Polyprenyl-3-methyl-6-methoxy-1,4-benzoquinone <=> S-adenosyl-L-methionine + 2-Polyprenyl-6-methoxy-1,4-benzoquinone | intracellular | 2.1.1.201 | MYCGRDRAFT_71344 | -
R04983 | H(+) + S-adenosyl-L-homocysteine + 2-Hexaprenyl-3-methyl-6-methoxy-1,4-benzoquinone <=> S-adenosyl-L-methionine + 2-hexaprenyl-6-methoxy-1,4-benzoquinone | intracellular | 2.1.1.201 | MYCGRDRAFT_71344 | -
R04984 | H(+) + H2O + NADP(+) + 2-Hexaprenyl-3-methyl-5-hydroxy-6-methoxy-1,4-benzoquinone <=> H(+) + dioxygen + NADPH + 2-Hexaprenyl-3-methyl-6-methoxy-1,4-benzoquinone | intracellular | 1.14.13.- | MYCGRDRAFT_102191 | -
Polyisopentenylpyrolinate:4-hydroxybenzoate nonaprenyltransferase | H(+) + diphosphate(3-) + 4-Hydroxy-3-polyprenylbenzoate <=> 4-hydroxybenzoate + all-trans-Polyprenyl diphosphate | intracellular | 2.5.1.-, 2.5.1.39 | MYCGRDRAFT_77528 | -
R05616 | all-trans-Hexaprenyl diphosphate + 4-hydroxybenzoate <=> diphosphate(3-) + 3-hexaprenyl-4-hydroxybenzoate | intracellular | 2.5.1.-, 2.5.1.39 | MYCGRDRAFT_77528 | -
solanesyl-diphosphate:4-hydroxybenzoate nonaprenyltransferase | H(+) + diphosphate(3-) + nonaprenyl-4-hydroxybenzoate <=> 4-hydroxybenzoate + Solanesyl diphosphate | intracellular | 2.5.1.39 | MYCGRDRAFT_77528 | -